(R)-pantothenate biosynthesis in Acinetobacter kyonggiensis

Class: Cofactor biosynthesis. Proteins placed by automatic annotation (unreviewed entries).

Sub-pathway: (R)-pantoate from 3-methyl-2-oxobutanoate
Step 1 of 2: 3-methyl-2-oxobutanoate hydroxymethyltransferase (EC 2.1.2.11). Genes: panB (SAMN05421643_10193, A0A1H3FIK2)
  (6R)-5,10-methylene-5,6,7,8-tetrahydrofolate + 3-methyl-2-oxobutanoate + H2O = 2-dehydropantoate + (6S)-5,6,7,8-tetrahydrofolate [RHEA:11824]

Sub-pathway: beta-alanine from L-aspartate
Step 1 of 1: aspartate 1-decarboxylase (EC 4.1.1.11). Genes: panD (SAMN05421643_13322, A0A1H3MZB4)
  L-aspartate + H(+) = beta-alanine + CO2 [RHEA:19497]

Sub-pathway: (R)-pantothenate from (R)-pantoate and beta-alanine
Step 1 of 1: pantoate--beta-alanine ligase (AMP-forming) (EC 6.3.2.1). Genes: panC (SAMN05421643_10192, A0A1H3FI15)
  (R)-pantoate + beta-alanine + ATP = (R)-pantothenate + AMP + diphosphate + H(+) [RHEA:10912]
